GDP-L-fucose biosynthesis via de novo pathway in Drosophila albomicans

Class: Nucleotide-sugar biosynthesis. Proteins placed by automatic annotation (unreviewed entries).

Sub-pathway: GDP-L-fucose from GDP-alpha-D-mannose
Step 1 of 2: GDP-mannose 4,6-dehydratase (EC 4.2.1.47). Genes: LOC117565960 (A0A6P8WC53)
  GDP-alpha-D-mannose = GDP-4-dehydro-alpha-D-rhamnose + H2O [RHEA:23820]

Not placed at a step:
Other members. Genes: LOC117567229 (A0A6P8WWP4)
